One subsystem of EMBL GEMs Treponema maltophilum ATCC 51939, a genome-scale metabolic model of Treponema maltophilum ATCC 51939: 36 reactions and 13 genes.
The model file names no subsystems; reactions are grouped by the subsystem or pathway that their identifiers have in BiGG, VMH, KEGG or MetaCyc, so a group may be only a fragment of its pathway.

1. Acyl-CoA dehydrogenase (tetradecanoyl-CoA), EC 1.3.99.3
   FAD + Tetradecanoyl-CoA (n-C14:0CoA) <-> FADH2 + Trans-Tetradec-2-enoyl-CoA  (cytosol)

2. 3-cis-2-trans-enoyl-CoA isomerase, EC 5.3.3.8
   Tetradecenoyl-CoA (n-C14:1CoA) <-> Trans-Tetradec-2-enoyl-CoA  (cytosol)
   Genes: WP_016524423.1 or WP_016526386.1

3. 3-hydroxyacyl-CoA dehydratase (3-hydroxytetradecanoyl-CoA), EC 4.2.1.74
   (S)-3-Hydroxytetradecanoyl-CoA <-> H2O + Trans-Tetradec-2-enoyl-CoA  (cytosol)
   Genes: WP_016524423.1

4. 3-cis-2-trans-enoyl-CoA isomerase, EC 5.3.3.8
   Hexadecenoyl-CoA (n-C16:1CoA) <-> Trans-Hexadec-2-enoyl-CoA  (cytosol)
   Genes: WP_016524423.1 or WP_016526386.1

5. 3-hydroxyacyl-CoA dehydratase (3-hydroxyhexadecanoyl-CoA), EC 4.2.1.74
   (S)-3-Hydroxyhexadecanoyl-CoA <-> H2O + Trans-Hexadec-2-enoyl-CoA  (cytosol)
   Genes: WP_016524423.1

6. 3-cis-2-trans-enoyl-CoA isomerase, EC 5.3.3.8
   Octadecenoyl-CoA (n-C18:1CoA) <-> Trans-Octadec-2-enoyl-CoA  (cytosol)
   Genes: WP_016524423.1 or WP_016526386.1

7. 3-hydroxyacyl-CoA dehydratase (3-hydroxyoctadecanoyl-CoA), EC 4.2.1.134
   (S)-3-Hydroxyoctadecanoyl-CoA <-> H2O + Trans-Octadec-2-enoyl-CoA  (cytosol)
   Genes: WP_016524423.1 or WP_016526424.1

8. Acetyl-CoA C-acyltransferase (tetradecanoyl-CoA) (r), EC 2.3.1.9
   Acetyl-CoA + Tetradecanoyl-CoA (n-C14:0CoA) <-> 3-Oxohexadecanoyl-CoA + CoA  (cytosol)

9. 3-hydroxyacyl-CoA dehydrogenase (3-oxohexadecanoyl-CoA), EC 1.1.1.35
   3-Oxohexadecanoyl-CoA + H+ + NADH <-> (S)-3-Hydroxyhexadecanoyl-CoA + NAD+  (cytosol)
   Genes: WP_016524423.1

10. 3-hydroxyacyl-CoA dehydrogenase (3-oxohexadecanoyl-CoA), EC 1.1.1.35
   (S)-3-Hydroxyhexadecanoyl-CoA + NAD+ -> 3-Oxohexadecanoyl-CoA + H+ + NADH  (cytosol)
   Genes: WP_016524423.1 or WP_016526386.1

11. Acetyl-CoA acyltransferase (hexadecanoyl-CoA), (r)
   3-Oxooctadecanoyl-CoA + CoA <-> Acetyl-CoA + Palmitoyl-CoA (n-C16:0CoA)  (cytosol)

12. Acetyl-CoA carboxylase, EC 6.4.1.2
   Acetyl-CoA + ATP + Bicarbonate -> ADP + H+ + Malonyl-CoA + Phosphate  (cytosol)
   Genes: WP_016526418.1 and WP_016526419.1 and WP_016526420.1 and WP_016526421.1

13. Malonyl-CoA-ACP transacylase, EC 2.3.1.86
   Acyl carrier protein + Malonyl-CoA <-> CoA + Malonyl-[acyl-carrier protein]  (cytosol)
   Genes: WP_016525407.1 and WP_016526427.1

14. Fatty acid biosynthesis (n-C12:0)
   Acetoacetyl-ACP + 14 H+ + 4 Malonyl-[acyl-carrier protein] + 10 NADPH -> 4 Acyl carrier protein + 4 CO2 + Dodecanoyl-ACP (n-C12:0ACP) + 5 H2O + 10 NADP+  (cytosol)

15. Acetyl-CoA ACP transacylase, EC 2.3.1.86
   Acyl carrier protein + Acetyl-CoA <-> Acetyl-ACP + CoA  (cytosol)
   Genes: WP_016526425.1 or WP_016526428.1 or (WP_016525407.1 and WP_016526428.1)

16. Beta-ketoacyl-ACP synthase, EC 2.3.1.86
   Acetyl-ACP + H+ + Malonyl-[acyl-carrier protein] -> Acyl carrier protein + Acetoacetyl-ACP + CO2  (cytosol)
   Genes: WP_016526425.1 or WP_016526428.1 or (WP_016526425.1 and WP_016526428.1)

17. 3-hydroxy-myristoyl-ACP synthesis
   Dodecanoyl-ACP (n-C12:0ACP) + 2 H+ + Malonyl-[acyl-carrier protein] + NADPH -> (R)-3-Hydroxytetradecanoyl-[acyl-carrier protein] + Acyl carrier protein + CO2 + NADP+  (cytosol)
   Genes: (WP_016526425.1 and WP_016526426.1) or (WP_016525106.1 and WP_016526425.1 and WP_016526428.1) or (WP_016526425.1 and WP_016526426.1 and WP_016526428.1)

18. Beta-ketoacyl-ACP synthase (2), EC 2.3.1.180
   Acetyl-CoA + H+ + Malonyl-[acyl-carrier protein] -> Acetoacetyl-ACP + CO2 + CoA  (cytosol)
   Genes: WP_016526425.1 or WP_016526428.1 or (WP_016526425.1 and WP_016526428.1)

19. Malonyl-ACP decarboxylase, EC 4.1.1.87
   H+ + Malonyl-[acyl-carrier protein] -> Acetyl-ACP + CO2  (cytosol)
   Genes: WP_016526425.1 or WP_016526428.1

20. 3-hydroxyacyl-CoA dehydratase (3-hydroxybutanoyl-CoA), EC 4.2.1.55
   (S)-3-Hydroxybutanoyl-CoA <-> Crotonoyl-CoA + H2O  (cytosol)
   Genes: WP_016524423.1

21. 3-hydroxyacyl-CoA dehydratase (3-hydroxyhexanoyl-CoA), EC 4.2.1.74
   (S)-3-Hydroxyhexanoyl-CoA <-> H2O + Trans-Hex-2-enoyl-CoA  (cytosol)
   Genes: WP_016524423.1

22. 3-hydroxyacyl-CoA dehydratase (3-hydroxydecanoyl-CoA), EC 4.2.1.74
   (S)-3-Hydroxydecanoyl-CoA <-> Trans-Dec-2-enoyl-CoA + H2O  (cytosol)
   Genes: WP_016524423.1

23. 3-hydroxyacyl-CoA dehydrogenase (acetoacetyl-CoA), EC 1.1.1.35
   Acetoacetyl-CoA + H+ + NADH <-> (S)-3-Hydroxybutanoyl-CoA + NAD+  (cytosol)
   Genes: WP_016524423.1

24. 3-hydroxyacyl-CoA dehydrogenase (acetoacetyl-CoA), EC 1.1.1.35
   (S)-3-Hydroxybutanoyl-CoA + NAD+ -> Acetoacetyl-CoA + H+ + NADH  (cytosol)
   Genes: WP_016524423.1 or WP_016526386.1

25. 3-hydroxyacyl-CoA dehydrogenase (3-oxohexanoyl-CoA), EC 1.1.1.35
   3-Oxohexanoyl-CoA + H+ + NADH <-> (S)-3-Hydroxyhexanoyl-CoA + NAD+  (cytosol)
   Genes: WP_016524423.1

26. 3-hydroxyacyl-CoA dehydrogenase (3-oxohexanoyl-CoA), EC 1.1.1.35
   (S)-3-Hydroxyhexanoyl-CoA + NAD+ -> 3-Oxohexanoyl-CoA + H+ + NADH  (cytosol)
   Genes: WP_016524423.1 or WP_016526386.1

27. 3-hydroxyacyl-CoA dehydrogenase (3-oxooctanoyl-CoA), EC 1.1.1.35
   3-Oxooctanoyl-CoA + H+ + NADH <-> (S)-3-Hydroxyoctanoyl-CoA + NAD+  (cytosol)
   Genes: WP_016524423.1

28. 3-hydroxyacyl-CoA dehydrogenase (3-oxooctanoyl-CoA), EC 1.1.1.35
   (S)-3-Hydroxyoctanoyl-CoA + NAD+ -> 3-Oxooctanoyl-CoA + H+ + NADH  (cytosol)
   Genes: WP_016524423.1 or WP_016526386.1

29. 3-hydroxyacyl-CoA dehydrogenase (3-oxodecanoyl-CoA), EC 1.1.1.35
   3-Oxodecanoyl-CoA + H+ + NADH <-> (S)-3-Hydroxydecanoyl-CoA + NAD+  (cytosol)
   Genes: WP_016524423.1

30. 3-hydroxyacyl-CoA dehydrogenase (3-oxodecanoyl-CoA), EC 1.1.1.35
   (S)-3-Hydroxydecanoyl-CoA + NAD+ -> 3-Oxodecanoyl-CoA + H+ + NADH  (cytosol)
   Genes: WP_016524423.1 or WP_016526386.1

31. 3-hydroxyacyl-CoA dehydrogenase (3-oxododecanoyl-CoA), EC 1.1.1.35
   3-Oxododecanoyl-CoA + H+ + NADH <-> (S)-3-Hydroxydodecanoyl-CoA + NAD+  (cytosol)
   Genes: WP_016524423.1

32. 3-hydroxyacyl-CoA dehydrogenase (3-oxododecanoyl-CoA), EC 1.1.1.35
   (S)-3-Hydroxydodecanoyl-CoA + NAD+ -> 3-Oxododecanoyl-CoA + H+ + NADH  (cytosol)
   Genes: WP_016524423.1 or WP_016526386.1

33. 3-hydroxyacyl-CoA dehydrogenase (3-oxotetradecanoyl-CoA), EC 1.1.1.35
   3-Oxotetradecanoyl-CoA + H+ + NADH <-> (S)-3-Hydroxytetradecanoyl-CoA + NAD+  (cytosol)
   Genes: WP_016524423.1

34. 3-hydroxyacyl-CoA dehydrogenase (3-oxotetradecanoyl-CoA), EC 1.1.1.35
   (S)-3-Hydroxytetradecanoyl-CoA + NAD+ -> 3-Oxotetradecanoyl-CoA + H+ + NADH  (cytosol)
   Genes: WP_016524423.1 or WP_016526386.1

35. 3-hydroxyacyl-CoA dehydrogenase (3-oxooctadecanoyl-CoA), peroxisomal, EC 1.1.1.35
   3-Oxooctadecanoyl-CoA + H+ + NADH <-> (S)-3-Hydroxyoctadecanoyl-CoA + NAD+  (cytosol)
   Genes: WP_016524423.1

36. 3-hydroxyacyl-CoA dehydrogenase (3-oxooctadecanoyl-CoA), EC 1.1.1.35
   (S)-3-Hydroxyoctadecanoyl-CoA + NAD+ -> 3-Oxooctadecanoyl-CoA + H+ + NADH  (cytosol)
   Genes: WP_016524423.1 or WP_016526386.1

Genes: WP_016526418.1, WP_016526419.1, WP_016526420.1, WP_016526421.1, WP_016526425.1, WP_016526428.1, WP_016525407.1, WP_016524423.1, WP_016526386.1, WP_016526424.1, WP_016526426.1, WP_016525106.1, WP_016526427.1

Subsystem: Membrane Lipid Metabolism